# ABC transporters - Candidatus Chlamydia sanziniae
KEGG pathway csaz02010
Organism: Candidatus Chlamydia sanziniae (Prokaryotes > Bacteria > Chlamydiota > Chlamydia)
Projected from a reference pathway through KEGG orthologs, so not all of it need apply to this organism.
Class: Environmental Information Processing > Membrane transport

The ATP-binding cassette (ABC) transporters form one of the largest known protein families, and are widespread in bacteria, archaea, and eukaryotes. They couple ATP hydrolysis to active transport of a wide variety of substrates such as ions, sugars, lipids, sterols, peptides, proteins, and drugs. The structure of a prokaryotic ABC transporter usually consists of three components; typically two integral membrane proteins each having six transmembrane segments, two peripheral proteins that bind and hydrolyze ATP, and a periplasmic (or lipoprotein) substrate-binding protein. Many of the genes for the three components form operons as in fact observed in many bacterial and archaeal genomes. On the other hand, in a typical eukaryotic ABC transporter, the membrane spanning protein and the ATP-binding protein are fused, forming a multi-domain protein with the membrane-spanning domain (MSD) and the nucleotide-binding domain (NBD).

Interactions and regulation (reference wiring, genes placed by orthology):
* L-Arginine is linked to Cs308_0102 [artJ] (relation type not given).
* Lipoprotein is linked to Cs308_0832 [lolC_E_F] (relation type not given).
* L-Arginine/L-Lysine/L-Histidine is linked to the complex of Cs308_0789 [artQ] + Cs308_0790 [artR] (relation type not given).
* Lipopolysaccharide is linked to the complex of Cs308_0358 [lptB] + Cs308_0614 [lptG] + Cs308_0615 [lptF] (relation type not given).
* D-Methionine is linked to the complex of Cs308_0855 [metN] + Cs308_0854 [metI] + Cs308_0853 [metQ] (relation type not given).
* Oligopeptide is linked to the complex of Cs308_0780 [oppF] + Cs308_0779 [oppD] + Cs308_0781 [oppC] + Cs308_0782 [oppB] + Cs308_0786 [oppA] (relation type not given).
* Phospholipid is linked to the complex of Cs308_0752 [mlaF] + Cs308_0751 [mlaE] (relation type not given).
* Zinc cation is linked to the complex of Cs308_0166 [znuC] + Cs308_0165 [znuA] (relation type not given).
* Zinc cation/Manganese/Fe2+ is linked to the complex of Cs308_0918 [troD] + Cs308_0919 [troC] + Cs308_0921 [troA] (relation type not given).

Genes:
* Cs308_0752: phospholipid/cholesterol/gamma-HCH transport system ATP-binding protein [K02065]
* Cs308_0751: phospholipid/cholesterol/gamma-HCH transport system permease protein [K02066]
* Cs308_0855: D-methionine transport system ATP-binding protein [K02071]
* Cs308_0854: D-methionine transport system permease protein [K02072]
* Cs308_0853: D-methionine transport system substrate-binding protein [K02073]
* Cs308_0358: lipopolysaccharide export system ATP-binding protein [K06861; EC 7.5.2.5]
* Cs308_0615: lipopolysaccharide export system permease protein [K07091]
* Cs308_0832: lipoprotein-releasing system permease protein [K09808]
* Cs308_0165: zinc transport system substrate-binding protein [K09815]
* Cs308_0166: zinc transport system ATP-binding protein [K09817; EC 7.2.2.20]
* Cs308_0102: arginine transport system substrate-binding protein [K09996]
* Cs308_0780: oligopeptide transport system ATP-binding protein [K10823]
* Cs308_0921: manganese/zinc/iron transport system substrate-binding protein [K11707]
* Cs308_0919: manganese/zinc/iron transport system permease protein [K11708]
* Cs308_0918: putative ABC transporter [K11709]
* Cs308_0614: lipopolysaccharide export system permease protein [K11720]
* Cs308_0786: oligopeptide transport system substrate-binding protein [K15580]
* Cs308_0782: oligopeptide transport system permease protein [K15581]
* Cs308_0781: oligopeptide transport system permease protein [K15582]
* Cs308_0779: oligopeptide transport system ATP-binding protein [K15583]
* Cs308_0789: arginine/lysine/histidine transport system permease protein [K17077]
* Cs308_0790: arginine/lysine/histidine transport system ATP-binding protein [K23060; EC 7.4.2.1]
